Autophagy - animal - Limulus polyphemus (Atlantic horseshoe crab)
KEGG pathway lpol04140
Organism: Limulus polyphemus (Atlantic horseshoe crab) (Eukaryotes > Animals > other Arthropods > Chelicerates)
The steps and any description are KEGG's general ones. This genome's genes are matched to them by orthology.
Class: Cellular Processes > Transport and catabolism

Autophagy (or macroautophagy) is a cellular catabolic pathway involving in protein degradation, organelle turnover, and non-selective breakdown of cytoplasmic components, which is evolutionarily conserved among eukaryotes and exquisitely regulated. This progress initiates with production of the autophagosome, a double-membrane intracellular structure of reticular origin that engulfs cytoplasmic contents and ultimately fuses with lysosomes for cargo degradation. Autophagy is regulated in response to extra- or intracellular stress and signals such as starvation, growth factor deprivation and ER stress. Constitutive level of autophagy plays an important role in cellular homeostasis and maintains quality control of essential cellular components.

Interactions and regulation (reference wiring, genes placed by orthology):
  Key: -> activation, -| inhibition, => induced expression, =| repressed expression, --- binding, -+- dissociation, ..> indirect effect, -/- lost interaction, ... state change.
  106457310 [INS] group (106457310 [INS], 106457397 [INS], 106459415 [INS], 106469140 [INS], 111083358 [INS]) -> Ras64B group (Ras64B, 106466527 [KRAS], 106466770 [KRAS], 106473434 [KRAS], 106458762 [MRAS], 106459095 [MRAS], 106470321 [MRAS], 106459001 [RRAS2]) (indirect effect)
  Ras64B group -> Pdk1 (indirect effect)
  Pdk1 -> 106461954 [AKT]/106463228 [AKT]/106477652 [AKT] (phosphorylation)
  106457135 [PIK3CA_B_D] group (106457135 [PIK3CA_B_D], 106461027 [PIK3CA_B_D], 106465590 [PIK3CA_B_D], 106465064 [PIK3R1_2_3], 106468174 [PIK3R1_2_3], 106475163 [PIK3R1_2_3]) -> Phosphatidylinositol-3,4,5-trisphosphate (phosphorylation)
  Phosphatidylinositol-3,4,5-trisphosphate -> Pdk1
  106457294 [PTEN]/106458103 [PTEN] -| Phosphatidylinositol-3,4,5-trisphosphate (dephosphorylation)
  Dsor1/106474636 [MAP2K1] -> 106460986 [ERK] group (106460986 [ERK], 106466390 [ERK], 106467168 [ERK], 106467452 [ERK]) (phosphorylation)
  Rab8/106462409 [RAB39B]/106465490 [RAB39B] --- GDP
  Rab8/106462409 [RAB39B]/106465490 [RAB39B] --- GTP
  Rab8/106462409 [RAB39B]/106465490 [RAB39B] -> 106476575 [SQSTM1]
  106461859 [HIF1A] -> 106463784 [BNIP3]/106470304 [BNIP3] (indirect effect)
  106463784 [BNIP3]/106470304 [BNIP3] -| 106459013 [RHEB]/106463931 [RHEB]
  106459013 [RHEB]/106463931 [RHEB] -> the complex of raptor + 106468498 [MTOR] + Lst8
  the complex of raptor + 106468498 [MTOR] + Lst8 -> Tap42; 106459227 [RPS6KB]/106471085 [RPS6KB]
  the complex of raptor + 106468498 [MTOR] + Lst8 -| 106471576 [ATG13] (phosphorylation)
  Tap42 -> 106461017 [PPP2C]/106463991 [PPP2C]/106464783 [PPP2C]
  106471576 [ATG13] -> Atg9; 106470044 [ATG14L]/106472794 [ATG14L]; Tango5
  106471576 [ATG13] --- Atg101
  Tango5 -> Atg6
  Atg6 -> 106463411 [NRBF2]/106469037 [NRBF2]; Pi3K59F
  106463411 [NRBF2]/106469037 [NRBF2] -> Pi3K59F
  Pi3K59F -> 1-Phosphatidyl-D-myo-inositol (phosphorylation)
  106470044 [ATG14L]/106472794 [ATG14L] -> 106463411 [NRBF2]/106469037 [NRBF2]
  106470044 [ATG14L]/106472794 [ATG14L] --- Atg6
  106458922 [PRKCD]/106467740 [PRKCD]/106471012 [PRKCD] -> 106459213 [JNK]/106462829 [JNK]/106465342 [JNK]
  the complex of RagA-B + RagC-D/106473270 [RRAGC_D] -> the complex of raptor + 106468498 [MTOR] + Lst8
  Lst8 --- 106468498 [MTOR]
  106470445 [ATG2] --- Atg18a group (Atg18a, 106473437 [WIPI1_2], 106464485 [WDR45], 106478905 [WDR45])
  Atg18a group -> Atg16
  Lkb1 -> AMPKalpha/106461723 [PRKAA]/106467497 [PRKAA] (phosphorylation)
  AMPKalpha/106461723 [PRKAA]/106467497 [PRKAA] -| raptor (phosphorylation)
  raptor --- 106468498 [MTOR]
  106461144 [MAP3K7] -> AMPKalpha/106461723 [PRKAA]/106467497 [PRKAA] (phosphorylation)
  106461573 [PKA] group (106461573 [PKA], 106462361 [PKA], 106462862 [PKA], 106473550 [PKA]) -| AMPKalpha/106461723 [PRKAA]/106467497 [PRKAA]; 106471576 [ATG13]; 106462692 [GABARAP] group (106462692 [GABARAP], 106463067 [GABARAP], 106465036 [GABARAP], 106478242 [GABARAP], 106460217 [MAP1LC], 106462150 [MAP1LC], 106470262 [MAP1LC], 106478347 [MAP1LC]) (phosphorylation)
  106459878 [ITPR1] -| Atg6
  106464500 [TP53INP2] -> Tango5; 106462692 [GABARAP] group
  Syx17 -> 106470044 [ATG14L]/106472794 [ATG14L]
  EndoB -> Uvrag; Atg9
  Uvrag -| 106470044 [ATG14L]/106472794 [ATG14L] (indirect effect)
  Uvrag -> Atg6
  Ire1 -> 106459213 [JNK]/106462829 [JNK]/106465342 [JNK] (indirect effect)
  PEK -> 106456923 [EIF2S1]/106468052 [EIF2S1] (phosphorylation)
  Gcn2 -> 106456923 [EIF2S1]/106468052 [EIF2S1] (phosphorylation)
  106458394 [DAPK]/106473839 [DAPK] -> Atg6 (phosphorylation)
  Dsp1 -> Atg6
  EDTP -| 1-Phosphatidyl-1D-myo-inositol 3-phosphate (dephosphorylation)
  1-Phosphatidyl-1D-myo-inositol 3-phosphate -> Atg18a group; 106468142 [ZFYVE1]/106474159 [ZFYVE1]
  Atg7 -> Atg12; 106462692 [GABARAP] group
  Atg12 --- Atg5
  Atg10 -> Atg12
  Atg16 --- the complex of Atg5 + Atg12
  106457214 [RAB33B] group (106457214 [RAB33B], 106461892 [RAB33B], 106464626 [RAB33B], 106478867 [RAB33B]) -> Atg16
  the complex of Atg12 + Atg5 + Atg16 -> Atg3
  the complex of Atg12 + Atg5 + Atg16 -> 106462692 [GABARAP] group (indirect effect)
  Atg3 -> 106462692 [GABARAP] group
  106461299 [ATG4]/106478765 [ATG4] -> 106462692 [GABARAP] group
  Phosphatidylethanolamine --- 106462692 [GABARAP] group
  106462692 [GABARAP] group --- 106476575 [SQSTM1]/106467550 [WDFY3]
  106476575 [SQSTM1]/106467550 [WDFY3] --- RpL40 group (RpL40, RpS27A, 111086505 [RP-L40e], 106462846 [UBB_C], 106471145 [UBB_C])
  Syx17 --- 106472754 [SNAP29]/111088539 [SNAP29]
  Ykt6 --- 106472754 [SNAP29]/111088539 [SNAP29]
  106462692 [GABARAP] group --- Epg5; 106471311 [PLEKHM1]; Vps16A group (Vps16A, lt, 106469566 [VPS11], 106466901 [VPS18], 106472515 [VPS33A], 106471638 [VPS39]); 106458866 [GORASP]/106465895 [GORASP]
  Epg5 --- 106456972 [RAB7A] group (106456972 [RAB7A], 106462024 [RAB7A], 106469288 [RAB7A], 106470375 [RAB7A])
  106458866 [GORASP]/106465895 [GORASP] --- 106456879 [LAMP1_2] group (106456879 [LAMP1_2], 106463605 [LAMP1_2], 106466540 [LAMP1_2], 106478428 [LAMP1_2])
  Vps16A group --- 106456972 [RAB7A] group
  106471311 [PLEKHM1] --- 106456972 [RAB7A] group

Genes:
  106457310: insulin-1-like [K04526]
  106457397: insulin-like [K04526]
  106459415: LIRP-like [K04526]
  106469140: insulin-like [K04526]
  111083358: insulin-like [K04526]
  106457135: phosphatidylinositol 4,5-bisphosphate 3-kinase catalytic subunit beta isoform-like [K00922; EC 2.7.1.153]
  106461027: phosphatidylinositol 4,5-bisphosphate 3-kinase catalytic subunit alpha isoform-like [K00922; EC 2.7.1.153]
  106465590: phosphatidylinositol 4,5-bisphosphate 3-kinase catalytic subunit beta isoform-like isoform X1 [K00922; EC 2.7.1.153]
  106465064: phosphatidylinositol 3-kinase regulatory subunit alpha-like isoform X1 [K02649]
  106468174: phosphatidylinositol 3-kinase regulatory subunit gamma-like [K02649]
  106475163: phosphatidylinositol 3-kinase regulatory subunit alpha-like isoform X1 [K02649]
  Pdk1 (106470789): 3-phosphoinositide-dependent protein kinase 1-like isoform X2 [K06276; EC 2.7.11.1]
  106461954: RAC serine/threonine-protein kinase-like [K04456; EC 2.7.11.1]
  106463228: RAC serine/threonine-protein kinase-like [K04456; EC 2.7.11.1]
  106477652: RAC serine/threonine-protein kinase-like [K04456; EC 2.7.11.1]
  106457294: phosphatidylinositol 3,4,5-trisphosphate 3-phosphatase and dual-specificity protein phosphatase PTEN-like isoform X2 [K01110; EC 3.1.3.16, 3.1.3.48, 3.1.3.67]
  106458103: phosphatidylinositol 3,4,5-trisphosphate 3-phosphatase and dual-specificity protein phosphatase PTEN-like isoform X1 [K01110; EC 3.1.3.16, 3.1.3.48, 3.1.3.67]
  106466527: GTPase HRas [K07827]
  106466770: GTPase HRas-like [K07827]
  106473434: GTPase HRas-like [K07827]
  106458762: ras-related protein M-Ras-like isoform X1 [K07831]
  106459095: ras-related protein M-Ras-like [K07831]
  106470321: ras-related protein M-Ras-like [K07831]
  106459001: ras-like protein 2 [K07830]
  Ras64B (106476174): ras-like protein 2 [K07830]
  Dsor1 (106468591): dual specificity mitogen-activated protein kinase kinase 1-like [K04368; EC 2.7.12.2]
  106474636: dual specificity mitogen-activated protein kinase kinase 1-like [K04368; EC 2.7.12.2]
  106460986: mitogen-activated protein kinase 1-like [K04371; EC 2.7.11.24]
  106466390: mitogen-activated protein kinase 1-like [K04371; EC 2.7.11.24]
  106467168: mitogen-activated protein kinase 1-like [K04371; EC 2.7.11.24]
  106467452: mitogen-activated protein kinase 1-like [K04371; EC 2.7.11.24]
  106461859: hypoxia-inducible factor 1-alpha-like isoform X1 [K08268]
  106463784: BCL2/adenovirus E1B 19 kDa protein-interacting protein 3-like isoform X2 [K15464]
  106470304: BCL2/adenovirus E1B 19 kDa protein-interacting protein 3-like [K15464]
  106459013: GTP-binding protein Rheb homolog [K07208]
  106463931: GTP-binding protein Rheb homolog isoform X2 [K07208]
  raptor (106465361): regulatory-associated protein of mTOR-like [K07204]
  106468498: serine/threonine-protein kinase mTOR-like [K07203; EC 2.7.11.1]
  Lst8 (106475100): target of rapamycin complex subunit lst8-like isoform X1 [K08266]
  106459227: ribosomal protein S6 kinase beta-1-like [K04688; EC 2.7.11.1]
  106471085: ribosomal protein S6 kinase beta-1-like [K04688; EC 2.7.11.1]
  Tap42 (106458419): immunoglobulin-binding protein 1-like [K17606]
  106461017: serine/threonine-protein phosphatase 2A catalytic subunit beta isoform-like [K04382; EC 3.1.3.16]
  106463991: serine/threonine-protein phosphatase 2A catalytic subunit beta isoform-like [K04382; EC 3.1.3.16]
  106464783: serine/threonine-protein phosphatase 2A catalytic subunit beta isoform isoform X2 [K04382; EC 3.1.3.16]
  106471576: autophagy-related protein 13-like [K08331]
  Atg101 (106474354): autophagy-related protein 101-like [K19730]
  106470445: autophagy-related protein 2 homolog B-like isoform X2 [K17906]
  Atg18a (106457884): WD repeat domain phosphoinositide-interacting protein 2-like [K17908]
  106473437: WD repeat domain phosphoinositide-interacting protein 2-like [K17908]
  106464485: LOW QUALITY PROTEIN: WD repeat domain phosphoinositide-interacting protein 3-like [K22991]
  106478905: LOW QUALITY PROTEIN: WD repeat domain phosphoinositide-interacting protein 4-like [K22991]
  Atg9 (106460225): autophagy-related protein 9A-like [K17907]
  Rab8 (106467956): ras-related protein Rab-8A-like isoform X1 [K07901]
  106462409: ras-related protein Rab-39B-like [K07925]
  106465490: ras-related protein Rab-39B-like [K07925]
  106476575: sequestosome-1-like [K14381]
  106463344: ras-related protein Rab-1A-like [K07874]
  106465291: ras-related protein ORAB-1-like isoform X1 [K07874]
  106470644: ras-related protein Rab-1A [K07874]
  RagA-B (106461625): ras-related GTP-binding protein A [K16185]
  RagC-D (106473231): ras-related GTP-binding protein C-like [K16186]
  106473270: ras-related GTP-binding protein D-like [K16186]
  Lkb1 (106465847): serine/threonine-protein kinase STK11-like [K07298; EC 2.7.11.1]
  106461723: 5'-AMP-activated protein kinase catalytic subunit alpha-2-like [K07198; EC 2.7.11.31]
  106467497: 5'-AMP-activated protein kinase catalytic subunit alpha-2-like [K07198; EC 2.7.11.31]
  AMPKalpha (106472150): 5'-AMP-activated protein kinase catalytic subunit alpha-2-like [K07198; EC 2.7.11.31]
  106461573: cAMP-dependent protein kinase catalytic subunit-like isoform X1 [K04345; EC 2.7.11.11]
  106462361: cAMP-dependent protein kinase catalytic subunit alpha isoform X4 [K04345; EC 2.7.11.11]
  106462862: cAMP-dependent protein kinase catalytic subunit isoform X3 [K04345; EC 2.7.11.11]
  106473550: cAMP-dependent protein kinase catalytic subunit-like [K04345; EC 2.7.11.11]
  106458922: putative protein kinase C delta type homolog [K06068; EC 2.7.11.13]
  106467740: putative protein kinase C delta type homolog [K06068; EC 2.7.11.13]
  106471012: protein kinase C-like 1 [K06068; EC 2.7.11.13]
  106459213: stress-activated protein kinase JNK-like [K04440; EC 2.7.11.24]
  106462829: stress-activated protein kinase JNK-like isoform X1 [K04440; EC 2.7.11.24]
  106465342: stress-activated protein kinase JNK-like [K04440; EC 2.7.11.24]
  Atg6 (106458735): beclin-1-like [K08334]
  106463411: nuclear receptor-binding factor 2-like isoform X2 [K21246]
  106469037: nuclear receptor-binding factor 2-like isoform X1 [K21246]
  Pi3K59F (106468292): phosphatidylinositol 3-kinase catalytic subunit type 3-like [K00914; EC 2.7.1.137]
  106470044: beclin 1-associated autophagy-related key regulator-like [K17889]
  106472794: beclin 1-associated autophagy-related key regulator-like isoform X1 [K17889]
  106469125: TNF receptor-associated factor 6-like [K03175; EC 2.3.2.27]
  106464500: tumor protein p53-inducible nuclear protein 1-like [K21247]
  Tango5 (106466099): vacuole membrane protein 1-like [K21248]
  Syx17 (106465159): syntaxin-17-like [K08491]
  Uvrag (106472727): UV radiation resistance associated protein-like isoform X1 [K21249]
  EndoB (106468375): endophilin-B2-like isoform X1 [K11248]
  106461144: mitogen-activated protein kinase kinase kinase 7-like isoform X1 [K04427; EC 2.7.11.25]
  Ire1 (106460892): serine/threonine-protein kinase/endoribonuclease IRE1-like isoform X1 [K08852; EC 2.7.11.1, 3.1.26.-]
  106459878: inositol 1,4,5-trisphosphate receptor-like isoform X1 [K04958]
  106458394: LOW QUALITY PROTEIN: death-associated protein kinase 1-like [K08803; EC 2.7.11.1]
  106473839: death-associated protein kinase 1-like [K08803; EC 2.7.11.1]
  Dsp1 (106469368): LOW QUALITY PROTEIN: high mobility group protein B1-like [K10802]
  PEK (106478487): eukaryotic translation initiation factor 2-alpha kinase-like [K08860; EC 2.7.11.1]
  Gcn2 (106457628): eIF-2-alpha kinase GCN2-like [K16196; EC 2.7.11.1]
  106456923: eukaryotic translation initiation factor 2 subunit 1-like [K03237]
  106468052: eukaryotic translation initiation factor 2 subunit 1-like isoform X1 [K03237]
  EDTP (106457342): myotubularin-related protein 14-like isoform X1 [K18086; EC 3.1.3.64, 3.1.3.95]
  106468142: zinc finger FYVE domain-containing protein 1-like [K17603]
  106474159: zinc finger FYVE domain-containing protein 1-like [K17603]
  Atg12 (106473005): autophagy protein 12-like [K08336]
  Atg5 (106461460): autophagy protein 5-like [K08339]
  Atg16 (106456853): autophagy-related protein 16-1-like isoform X1 [K17890]
  Atg7 (106460380): ubiquitin-like modifier-activating enzyme ATG7 [K08337]
  Atg10 (106458774): ubiquitin-like-conjugating enzyme ATG10 isoform X1 [K17888]
  Atg3 (106462818): ubiquitin-like-conjugating enzyme ATG3 [K08343]
  106457214: ras-related protein Rab-33B-like isoform X2 [K07920]
  106461892: putative Ras-related protein Rab-33 isoform X3 [K07920]
  106464626: putative Ras-related protein Rab-33 isoform X2 [K07920]
  106478867: ras-related protein Rab-33B-like isoform X2 [K07920]
  106462692: gamma-aminobutyric acid receptor-associated protein isoform X1 [K08341]
  106463067: gamma-aminobutyric acid receptor-associated protein-like [K08341]
  106465036: gamma-aminobutyric acid receptor-associated protein-like [K08341]
  106478242: gamma-aminobutyric acid receptor-associated protein-like [K08341]
  106460217: microtubule-associated proteins 1A/1B light chain 3C-like [K10435]
  106462150: microtubule-associated proteins 1A/1B light chain 3C-like isoform X1 [K10435]
  106470262: microtubule-associated proteins 1A/1B light chain 3A-like [K10435]
  106478347: microtubule-associated proteins 1A/1B light chain 3C-like [K10435]
  106461299: cysteine protease ATG4B-like isoform X2 [K08342; EC 3.4.22.-]
  106478765: cysteine protease ATG4B-like [K08342; EC 3.4.22.-]
  106467550: WD repeat and FYVE domain-containing protein 3-like [K22262]
  RpL40 (106459964): ubiquitin-like [K02927]
  111086505: ubiquitin [K02927]
  RpS27A (106466235): ubiquitin-40S ribosomal protein S27a [K02977]
  106462846: polyubiquitin-B [K08770]
  106471145: polyubiquitin-B [K08770]
  106472754: synaptosomal-associated protein 29-like [K08509]
  111088539: synaptosomal-associated protein 29-like [K08509]
  Ykt6 (106458167): synaptobrevin homolog YKT6-like [K08516]
  Epg5 (106465825): ectopic P granules protein 5 homolog isoform X1 [K23883]
  106471311: uncharacterized protein LOC106471311 [K23282]
  106469566: vacuolar protein sorting-associated protein 11 homolog [K20179]
  Vps16A (106459101): vacuolar protein sorting-associated protein 16 homolog [K20180]
  106466901: vacuolar protein sorting-associated protein 18 homolog [K20181]
  106472515: vacuolar protein sorting-associated protein 33A-like [K20182]
  106471638: vam6/Vps39-like protein [K20183]
  lt (106473034): vacuolar protein sorting-associated protein 41 homolog [K20184]
  106458866: Golgi reassembly-stacking protein 2-like isoform X2 [K26797]
  106465895: Golgi reassembly-stacking protein 2-like [K26797]
  106456972: ras-related protein rab7 isoform X1 [K07897; EC 3.6.5.2]
  106462024: ras-related protein rab7-like isoform X1 [K07897; EC 3.6.5.2]
  106469288: ras-related protein Rab-7a-like isoform X1 [K07897; EC 3.6.5.2]
  106470375: ras-related protein Rab-7a-like [K07897; EC 3.6.5.2]
  106456879: lysosome-associated membrane glycoprotein 1-like [K06528]
  106463605: lysosome-associated membrane glycoprotein 1-like [K06528]
  106466540: lysosome-associated membrane glycoprotein 1-like [K06528]
  106478428: lysosome-associated membrane glycoprotein 1-like [K06528]
  106469254: lysosomal aspartic protease-like [K01379; EC 3.4.23.5]
  106474016: LOW QUALITY PROTEIN: lysosomal aspartic protease-like [K01379; EC 3.4.23.5]
  106462622: LOW QUALITY PROTEIN: cathepsin L-like [K01365; EC 3.4.22.15]
  106476049: cathepsin S-like [K01365; EC 3.4.22.15]
  106476057: cathepsin L1-like [K01365; EC 3.4.22.15]
  106476749: cathepsin L1-like isoform X1 [K01365; EC 3.4.22.15]
  CtsB (106457072): cathepsin B-like [K01363; EC 3.4.22.1]
